Lipoprotein biosynthesis (diacylglyceryl transfer) in Adonisia turfae CCMR0081

Class: Protein modification. Proteins placed by automatic annotation (unreviewed entries).

Member: phosphatidylglycerol--prolipoprotein diacylglyceryl transferase (EC 2.5.1.145). Genes: lgt (DXZ20_20140, A0A6M0RPX5)
  L-cysteinyl-[prolipoprotein] + a 1,2-diacyl-sn-glycero-3-phospho-(1'-sn-glycerol) = an S-1,2-diacyl-sn-glyceryl-L-cysteinyl-[prolipoprotein] + sn-glycerol 1-phosphate + H(+) [RHEA:56712]
